Cell cycle organisation > mitosis and meiosis > sister chromatid separation > cohesin establishment > cohesin cofactor (WAPL)
Solanum lycopersicum, MapMan bin assignment (PLAZA 5.0)

Identifier: 13.3.4.3.1
Parent bin: Cell cycle organisation > mitosis and meiosis > sister chromatid separation > cohesin establishment

Genes assigned to this bin (1):
- LOC101266688 (wings apart-like protein 2)
